Cysteine biosynthesis in Zunongwangia profunda SM-A87

Genome GCF_000023465.1 (Bacteroidota); 6 of 8 orthologous groups present.

- CysN, Sulfate adenylyltransferase large subunit (COG2895; EC 2.7.7.4): ZPR_RS02595 (WP_013070051.1, 418 aa)
  sulfate + ATP + H(+) = adenosine 5'-phosphosulfate + diphosphate
- CysC, Adenylylsulfate kinase (COG0529; EC 2.7.1.25): ZPR_RS02585 (WP_316928303.1, 202 aa)
  adenosine 5'-phosphosulfate + ATP = 3'-phosphoadenylyl sulfate + ADP + H(+)
- CysH, Phosphoadenylyl sulfate (PAPS) reductase (COG0175; EC 1.8.4.8): ZPR_RS02590 (WP_013070050.1, 301 aa), ZPR_RS17190 (WP_041580085.1, 209 aa)
  [thioredoxin]-disulfide + sulfite + adenosine 3',5'-bisphosphate + 2 H(+) = [thioredoxin]-dithiol + 3'-phosphoadenylyl sulfate
- CysI, Sulfite reductase beta subunit (hemoprotein) (COG0155; EC 1.8.1.2): ZPR_RS17185 (WP_013073025.1, 697 aa)
  hydrogen sulfide + 3 NADP(+) + 3 H2O = sulfite + 3 NADPH + 4 H(+)
- CysE, Serine acetyltransferase (COG1045; EC 2.3.1.30): ZPR_RS05365 (WP_013070617.1, 181 aa), ZPR_RS09845 (WP_013071503.1, 264 aa)
  L-serine + acetyl-CoA = O-acetyl-L-serine + CoA
- CysK, Cysteine synthase (COG0031; EC 2.5.1.47): ZPR_RS05480 (WP_013070641.1, 325 aa), ZPR_RS09850 (WP_013071504.1, 295 aa), ZPR_RS11140 (WP_013071768.1, 346 aa), ZPR_RS23395 (WP_013071617.1, 936 aa)
  O-acetyl-L-serine + hydrogen sulfide = L-cysteine + acetate
Not found in this genome: MET3 (COG2046), CysJ (COG0369)
